Organism: Homo sapiens

Components:
IFI35 (Interferon-induced 35 kDa protein, UniProt P80217)
WFDC2 (WAP four-disulfide core domain protein 2, UniProt Q14508)
WDR81 (WD repeat-containing protein 81, UniProt Q562E7)

hu.MAP: huMAP3_08286.1
Evidence: machine learning method evidence used in automatic assertion (ECO:0008004)

Complex: Predicted complex IFI35-WDR81-WFDC2
Complex Portal accession: CPX-17636